Organism: Lotus japonicus
Source: MapMan bin assignment (PLAZA 5.0)

Genes assigned to this bin (1):
- Lj5g0022807

MapMan bin: Phytohormone action > abscisic acid > perception and signalling > signal transducer (AIP2)
Identifier: 11.1.2.2
Parent bin: Phytohormone action > abscisic acid > perception and signalling
